Molybdopterin biosynthesis in Sarcophilus harrisii

Class: Cofactor biosynthesis. Proteins placed by automatic annotation (unreviewed entries).

Member: molybdopterin synthase (EC 2.8.1.12). Genes: MOCS2 (G3VIP0)
  2 [molybdopterin-synthase sulfur-carrier protein]-C-terminal-Gly-aminoethanethioate + cyclic pyranopterin phosphate + H2O = molybdopterin + 2 [molybdopterin-synthase sulfur-carrier protein]-C-terminal Gly-Gly + 2 H(+) [RHEA:26333]
Member: molybdopterin molybdotransferase (EC 2.10.1.1); molybdopterin adenylyltransferase (EC 2.7.7.75). Genes: GPHN (G3VE96)
  adenylyl-molybdopterin + molybdate = Mo-molybdopterin + AMP + H(+) [RHEA:35047]
  molybdopterin + ATP + H(+) = adenylyl-molybdopterin + diphosphate [RHEA:31331]
Member: molybdopterin-synthase adenylyltransferase (EC 2.7.7.80); molybdopterin synthase sulfurtransferase (EC 2.8.1.11). Genes: MOCS3 (G3X383)
  [molybdopterin-synthase sulfur-carrier protein]-C-terminal Gly-Gly + ATP + H(+) = [molybdopterin-synthase sulfur-carrier protein]-C-terminal Gly-Gly-AMP + diphosphate [RHEA:43616]
  [molybdopterin-synthase sulfur-carrier protein]-C-terminal Gly-Gly-AMP + S-sulfanyl-L-cysteinyl-[cysteine desulfurase] + AH2 = [molybdopterin-synthase sulfur-carrier protein]-C-terminal-Gly-aminoethanethioate + L-cysteinyl-[cysteine desulfurase] + A + AMP + 2 H(+) [RHEA:48612]
Member: cyclic pyranopterin monophosphate synthase (EC 4.6.1.17); GTP 3',8-cyclase (EC 4.1.99.22). Genes: MOCS1 (G3WEI2)
  (8S)-3',8-cyclo-7,8-dihydroguanosine 5'-triphosphate = cyclic pyranopterin phosphate + diphosphate [RHEA:49580]
  GTP + AH2 + S-adenosyl-L-methionine = (8S)-3',8-cyclo-7,8-dihydroguanosine 5'-triphosphate + 5'-deoxyadenosine + L-methionine + A + H(+) [RHEA:49576]
